Fatty acid synthesis in Aeromonas bestiarum
Subsystem of Aeromonas_bestiarum_S23_bc23_testmultiplegenomes (TheMEMOLab/SalmonMicrobialGenomeAtlas_SMGA), a genome-scale metabolic model of Aeromonas bestiarum. It holds 82 reactions and 27 genes.

- 10-methyl-3-hydroxy-dodecanoyl-ACP => 10-methyl-trans-dodec-2-enoyl-ACP + H2O in the cytosol. 10-methyl-3-hydroxy-dodecanoyl-ACP hydro-lyase, encoded by Aeromonas_bestiarum_S23_bc23__testmultiplegenomes.RAST.CDS.2484 or Aeromonas_bestiarum_S23_bc23__testmultiplegenomes.RAST.CDS.1385.
- 11-methyl-3-hydroxy-dodecanoyl-ACP => 11-methyl-trans-dodec-2-enoyl-ACP + H2O in the cytosol. 11-methyl-3-hydroxy-dodecanoyl-ACP hydro-lyase, encoded by Aeromonas_bestiarum_S23_bc23__testmultiplegenomes.RAST.CDS.1385 or Aeromonas_bestiarum_S23_bc23__testmultiplegenomes.RAST.CDS.2484.
- (R)-3-hydroxy-cis-dodec-5-enoyl-[acyl-carrier protein] => H2O + trans-3-cis-5-dodecenoyl-[acyl-carrier protein] in the cytosol. 3-hydroxyacyl-[acyl-carrier-protein] dehydratase (n-C12:1) (EC 4.2.1.61), encoded by Aeromonas_bestiarum_S23_bc23__testmultiplegenomes.RAST.CDS.1385 or Aeromonas_bestiarum_S23_bc23__testmultiplegenomes.RAST.CDS.2484.
- 12-methyl-3-hydroxy-tetra-decanoyl-ACP => 12-methyl-trans-tetra-dec-2-enoyl-ACP + H2O in the cytosol. 12-methyl-3-hydroxy-tetra-decanoyl-ACP hydro-lyase, encoded by Aeromonas_bestiarum_S23_bc23__testmultiplegenomes.RAST.CDS.1385.
- 13-methyl-3-hydroxy-tetra-decanoyl-ACP => 13-methyl-trans-tetra-dec-2-enoyl-ACP + H2O in the cytosol. 13-methyl-3-hydroxy-tetra-decanoyl-ACP hydro-lyase, encoded by Aeromonas_bestiarum_S23_bc23__testmultiplegenomes.RAST.CDS.1385.
- (R)-3-hydroxy-cis-myristol-7-eoyl-[acyl-carrier protein] => H2O + trans-3-cis-7-myristoleoyl-[acyl-carrier protein] in the cytosol. 3-hydroxyacyl-[acyl-carrier-protein] dehydratase (n-C14:1) (EC 4.2.1.61), encoded by Aeromonas_bestiarum_S23_bc23__testmultiplegenomes.RAST.CDS.2484 or Aeromonas_bestiarum_S23_bc23__testmultiplegenomes.RAST.CDS.1385.
- 14-methyl-3-hydroxy-hexa-decanoyl-ACP => 14-methyl-trans-hexa-dec-2-enoyl-ACP + H2O in the cytosol. 14-methyl-3-hydroxy-hexa-decanoyl-ACP hydro-lyase, encoded by Aeromonas_bestiarum_S23_bc23__testmultiplegenomes.RAST.CDS.2484 or Aeromonas_bestiarum_S23_bc23__testmultiplegenomes.RAST.CDS.1385.
- 15-methyl-3-hydroxy-hexa-decanoyl-ACP => 15-methyl-trans-hexa-dec-2-enoyl-ACP + H2O in the cytosol. 15-methyl-3-hydroxy-hexa-decanoyl-ACP hydro-lyase, encoded by Aeromonas_bestiarum_S23_bc23__testmultiplegenomes.RAST.CDS.1385 or Aeromonas_bestiarum_S23_bc23__testmultiplegenomes.RAST.CDS.2484.
- (R)-3-hydroxy-cis-palm-9-eoyl-[acyl-carrier protein] => H2O + trans-3-cis-9-palmitoleoyl-[acyl-carrier protein] in the cytosol. 3-hydroxyacyl-[acyl-carrier-protein] dehydratase (n-C16:1) (EC 4.2.1.61), encoded by Aeromonas_bestiarum_S23_bc23__testmultiplegenomes.RAST.CDS.1385.
- (R)-3-hydroxy-cis-vacc-11-enoyl-[acyl-carrier protein] => H2O + trans-3-cis-11-vacceoyl-[acyl-carrier protein] in the cytosol. 3-hydroxyacyl-[acyl-carrier-protein] dehydratase (n-C18:1) (EC 4.2.1.61), encoded by Aeromonas_bestiarum_S23_bc23__testmultiplegenomes.RAST.CDS.1385.
- 4-methyl-3-hydroxy-hexanoyl-ACP => 4-methyl-trans-hex-2-enoyl-ACP + H2O in the cytosol. 4-methyl-3-hydroxy-hexanoyl-ACP hydro-lyase, encoded by Aeromonas_bestiarum_S23_bc23__testmultiplegenomes.RAST.CDS.2484 or Aeromonas_bestiarum_S23_bc23__testmultiplegenomes.RAST.CDS.1385.
- 5-methyl-3-hydroxy-hexanoyl-ACP => 5-methyl-trans-hex-2-enoyl-ACP + H2O in the cytosol. 5-methyl-3-hydroxy-hexanoyl-ACP hydro-lyase, encoded by Aeromonas_bestiarum_S23_bc23__testmultiplegenomes.RAST.CDS.2484 or Aeromonas_bestiarum_S23_bc23__testmultiplegenomes.RAST.CDS.1385.
- 6-methyl-3-hydroxy-octanoyl-ACP => 6-methyl-trans-oct-2-enoyl-ACP + H2O in the cytosol. 6-methyl-3-hydroxy-octanoyl-ACP hydro-lyase, encoded by Aeromonas_bestiarum_S23_bc23__testmultiplegenomes.RAST.CDS.1385.
- 7-methyl-3-hydroxy-octanoyl-ACP => 7-methyl-trans-oct-2-enoyl-ACP + H2O in the cytosol. 7-methyl-3-hydroxy-octanoyl-ACP hydro-lyase, encoded by Aeromonas_bestiarum_S23_bc23__testmultiplegenomes.RAST.CDS.2484 or Aeromonas_bestiarum_S23_bc23__testmultiplegenomes.RAST.CDS.1385.
- 8-methyl-3-hydroxy-decanoyl-ACP => 8-methyl-trans-dec-2-enoyl-ACP + H2O in the cytosol. 8-methyl-3-hydroxy-decanoyl-ACP hydro-lyase, encoded by Aeromonas_bestiarum_S23_bc23__testmultiplegenomes.RAST.CDS.1385.
- 9-methyl-3-hydroxy-decanoyl-ACP => 9-methyl-trans-dec-2-enoyl-ACP + H2O in the cytosol. 9-methyl-3-hydroxy-decanoyl-ACP hydro-lyase, encoded by Aeromonas_bestiarum_S23_bc23__testmultiplegenomes.RAST.CDS.1385.
- FAD + Hexanoyl-CoA (n-C6:0CoA) <=> FADH2 + trans-Hex-2-enoyl-CoA in the cytosol. acyl-CoA dehydrogenase (hexanoyl-CoA) (EC 1.3.99.3), encoded by Aeromonas_bestiarum_S23_bc23__testmultiplegenomes.RAST.CDS.2294 or Aeromonas_bestiarum_S23_bc23__testmultiplegenomes.RAST.CDS.2027.
- (S)-3-Hydroxyhexanoyl-CoA <=> H2O + trans-Hex-2-enoyl-CoA in the cytosol. 3-hydroxyacyl-CoA dehydratase (3-hydroxyhexanoyl-CoA) (EC 4.2.1.17, 4.2.1.74), encoded by Aeromonas_bestiarum_S23_bc23__testmultiplegenomes.RAST.CDS.1601 or (Aeromonas_bestiarum_S23_bc23__testmultiplegenomes.RAST.CDS.1519 or Aeromonas_bestiarum_S23_bc23__testmultiplegenomes.RAST.CDS.1617 or Aeromonas_bestiarum_S23_bc23__testmultiplegenomes.RAST.CDS.3787 or Aeromonas_bestiarum_S23_bc23__testmultiplegenomes.RAST.CDS.4384).
- FAD + Octanoyl-CoA (n-C8:0CoA) <=> FADH2 + trans-Oct-2-enoyl-CoA in the cytosol. acyl-CoA dehydrogenase (octanoyl-CoA) (EC 1.3.3.6, 1.3.8.7, 1.3.8.8), encoded by Aeromonas_bestiarum_S23_bc23__testmultiplegenomes.RAST.CDS.2294 or Aeromonas_bestiarum_S23_bc23__testmultiplegenomes.RAST.CDS.2027.
- (S)-3-Hydroxyoctanoyl-CoA <=> H2O + trans-Oct-2-enoyl-CoA in the cytosol. 3-hydroxyacyl-CoA dehydratase (3-hydroxyoctanoyl-CoA) (EC 4.2.1.17, 4.2.1.74), encoded by (Aeromonas_bestiarum_S23_bc23__testmultiplegenomes.RAST.CDS.4384 or Aeromonas_bestiarum_S23_bc23__testmultiplegenomes.RAST.CDS.3787 or Aeromonas_bestiarum_S23_bc23__testmultiplegenomes.RAST.CDS.1617 or Aeromonas_bestiarum_S23_bc23__testmultiplegenomes.RAST.CDS.1519) or Aeromonas_bestiarum_S23_bc23__testmultiplegenomes.RAST.CDS.1601.
- Decanoyl-CoA (n-C10:0CoA) + FAD <=> trans-Dec-2-enoyl-CoA + FADH2 in the cytosol. acyl-CoA dehydrogenase (decanoyl-CoA) (EC 1.3.99.3), encoded by Aeromonas_bestiarum_S23_bc23__testmultiplegenomes.RAST.CDS.2294 or Aeromonas_bestiarum_S23_bc23__testmultiplegenomes.RAST.CDS.2027.
- (S)-3-Hydroxydecanoyl-CoA <=> trans-Dec-2-enoyl-CoA + H2O in the cytosol. 3-hydroxyacyl-CoA dehydratase (3-hydroxydecanoyl-CoA) (EC 4.2.1.17, 4.2.1.74), encoded by (Aeromonas_bestiarum_S23_bc23__testmultiplegenomes.RAST.CDS.1617 or Aeromonas_bestiarum_S23_bc23__testmultiplegenomes.RAST.CDS.1519 or Aeromonas_bestiarum_S23_bc23__testmultiplegenomes.RAST.CDS.4384 or Aeromonas_bestiarum_S23_bc23__testmultiplegenomes.RAST.CDS.3787) or Aeromonas_bestiarum_S23_bc23__testmultiplegenomes.RAST.CDS.1601.
- Dodecanoyl-CoA (n-C12:0CoA) + FAD <=> trans-Dodec-2-enoyl-CoA + FADH2 in the cytosol. acyl-CoA dehydrogenase (dodecanoyl-CoA) (EC 1.3.3.6, 1.3.8.7, 1.3.8.8), encoded by Aeromonas_bestiarum_S23_bc23__testmultiplegenomes.RAST.CDS.2294.
- (S)-3-Hydroxydodecanoyl-CoA <=> trans-Dodec-2-enoyl-CoA + H2O in the cytosol. 3-hydroxyacyl-CoA dehydratase (3-hydroxydodecanoyl-CoA) (EC 4.2.1.17, 4.2.1.74), encoded by (Aeromonas_bestiarum_S23_bc23__testmultiplegenomes.RAST.CDS.1519 or Aeromonas_bestiarum_S23_bc23__testmultiplegenomes.RAST.CDS.1617 or Aeromonas_bestiarum_S23_bc23__testmultiplegenomes.RAST.CDS.3787 or Aeromonas_bestiarum_S23_bc23__testmultiplegenomes.RAST.CDS.4384) or Aeromonas_bestiarum_S23_bc23__testmultiplegenomes.RAST.CDS.1601.
- 2-Methylprop-2-enoyl-CoA + H2O => (S)-3-Hydroxyisobutyryl-CoA in the cytosol. 3-hydroxyacyl-CoA dehydratase (3-hydroxyisobutyryl-CoA) (EC 4.2.1.17), encoded by Aeromonas_bestiarum_S23_bc23__testmultiplegenomes.RAST.CDS.1617 or Aeromonas_bestiarum_S23_bc23__testmultiplegenomes.RAST.CDS.1519 or Aeromonas_bestiarum_S23_bc23__testmultiplegenomes.RAST.CDS.4384 or Aeromonas_bestiarum_S23_bc23__testmultiplegenomes.RAST.CDS.3787.
- (R)-3-hydroxybutanoyl-CoA(4-) <=> crotonoyl-CoA(4-) + H2O in the cytosol. 3-hydroxyacyl-CoA ((R)-3-hydroxybutanoyl-CoA), encoded by Aeromonas_bestiarum_S23_bc23__testmultiplegenomes.RAST.CDS.1249.
- (S)-3-hydroxybutanoyl-CoA(4-) <=> crotonoyl-CoA(4-) + H2O in the cytosol. 3-hydroxyacyl-CoA dehydratase (3-hydroxybutanoyl-CoA) (EC 4.2.1.150, 4.2.1.17, 4.2.1.55), encoded by (Aeromonas_bestiarum_S23_bc23__testmultiplegenomes.RAST.CDS.4384 or Aeromonas_bestiarum_S23_bc23__testmultiplegenomes.RAST.CDS.3787 or Aeromonas_bestiarum_S23_bc23__testmultiplegenomes.RAST.CDS.1617 or Aeromonas_bestiarum_S23_bc23__testmultiplegenomes.RAST.CDS.1519) or Aeromonas_bestiarum_S23_bc23__testmultiplegenomes.RAST.CDS.1601.
- (S)-3-Hydroxytetradecanoyl-CoA <=> H2O + trans-Tetradec-2-enoyl-CoA in the cytosol. 3-hydroxyacyl-CoA dehydratase (3-hydroxytetradecanoyl-CoA) (EC 4.2.1.17, 4.2.1.74), encoded by (Aeromonas_bestiarum_S23_bc23__testmultiplegenomes.RAST.CDS.1519 or Aeromonas_bestiarum_S23_bc23__testmultiplegenomes.RAST.CDS.1617 or Aeromonas_bestiarum_S23_bc23__testmultiplegenomes.RAST.CDS.3787 or Aeromonas_bestiarum_S23_bc23__testmultiplegenomes.RAST.CDS.4384) or Aeromonas_bestiarum_S23_bc23__testmultiplegenomes.RAST.CDS.1601.
- FAD + Tetradecanoyl-CoA (n-C14:0CoA) <=> FADH2 + trans-Tetradec-2-enoyl-CoA in the cytosol. acyl-CoA dehydrogenase (tetradecanoyl-CoA) (EC 1.3.3.6, 1.3.8.7, 1.3.8.8), encoded by Aeromonas_bestiarum_S23_bc23__testmultiplegenomes.RAST.CDS.2294 or Aeromonas_bestiarum_S23_bc23__testmultiplegenomes.RAST.CDS.2027.
- (S)-3-Hydroxyhexadecanoyl-CoA <=> H2O + trans-Hexadec-2-enoyl-CoA in the cytosol. 3-hydroxyacyl-CoA dehydratase (3-hydroxyhexadecanoyl-CoA) (EC 4.2.1.17, 4.2.1.74), encoded by (Aeromonas_bestiarum_S23_bc23__testmultiplegenomes.RAST.CDS.4384 or Aeromonas_bestiarum_S23_bc23__testmultiplegenomes.RAST.CDS.3787 or Aeromonas_bestiarum_S23_bc23__testmultiplegenomes.RAST.CDS.1617 or Aeromonas_bestiarum_S23_bc23__testmultiplegenomes.RAST.CDS.1519) or Aeromonas_bestiarum_S23_bc23__testmultiplegenomes.RAST.CDS.1601.
- FAD + Palmitoyl-CoA (n-C16:0CoA) <=> FADH2 + trans-Hexadec-2-enoyl-CoA in the cytosol. acyl-CoA dehydrogenase (hexadecanoyl-CoA) (EC 1.3.3.6, 1.3.8.7, 1.3.8.8), encoded by Aeromonas_bestiarum_S23_bc23__testmultiplegenomes.RAST.CDS.2294 or Aeromonas_bestiarum_S23_bc23__testmultiplegenomes.RAST.CDS.2027.
- 2-methylcrotonoyl-CoA(4-) + H2O <=> (2S,3S)-3-hydroxy-2-methylbutanoyl-CoA(4-) in the cytosol. 2-Methylprop-2-enoyl-CoA (2-Methylbut-2-enoyl-CoA), encoded by Aeromonas_bestiarum_S23_bc23__testmultiplegenomes.RAST.CDS.1519 or Aeromonas_bestiarum_S23_bc23__testmultiplegenomes.RAST.CDS.1617 or Aeromonas_bestiarum_S23_bc23__testmultiplegenomes.RAST.CDS.3787 or Aeromonas_bestiarum_S23_bc23__testmultiplegenomes.RAST.CDS.4384.
- (2S,3S)-3-hydroxy-2-methylbutanoyl-CoA(4-) + NAD+ <=> 2-methylacetoacetyl-CoA(4-) + H+ + NADH in the cytosol. 3-hydroxyacyl-CoA dehydrogenase (2-Methylacetoacetyl-CoA) (EC 1.1.1.178, 1.1.1.35), encoded by Aeromonas_bestiarum_S23_bc23__testmultiplegenomes.RAST.CDS.3787 or Aeromonas_bestiarum_S23_bc23__testmultiplegenomes.RAST.CDS.1519.
- ATP + CoA + tetradecanoate (n-C14:0) => AMP + Diphosphate + Tetradecanoyl-CoA (n-C14:0CoA) in the cytosol. Fatty-Acid- Coenzyme A Ligase (Tetradecanoate), encoded by Aeromonas_bestiarum_S23_bc23__testmultiplegenomes.RAST.CDS.310 or Aeromonas_bestiarum_S23_bc23__testmultiplegenomes.RAST.CDS.2780 or Aeromonas_bestiarum_S23_bc23__testmultiplegenomes.RAST.CDS.1127 or Aeromonas_bestiarum_S23_bc23__testmultiplegenomes.RAST.CDS.3001 or Aeromonas_bestiarum_S23_bc23__testmultiplegenomes.RAST.CDS.1469.
- ATP + CoA + Hexadecanoate (n-C16:0) => AMP + Palmitoyl-CoA (n-C16:0CoA) + Diphosphate in the cytosol. C160 Fatty Acid Activation, encoded by Aeromonas_bestiarum_S23_bc23__testmultiplegenomes.RAST.CDS.1469 or Aeromonas_bestiarum_S23_bc23__testmultiplegenomes.RAST.CDS.3001 or Aeromonas_bestiarum_S23_bc23__testmultiplegenomes.RAST.CDS.2780 or Aeromonas_bestiarum_S23_bc23__testmultiplegenomes.RAST.CDS.1127 or Aeromonas_bestiarum_S23_bc23__testmultiplegenomes.RAST.CDS.310.
- ATP + CoA + Hexadecenoate (n-C16:1) <=> AMP + Hexadecenoyl-CoA (n-C16:1CoA) + Diphosphate in the cytosol. Fatty-Acid- Coenzyme A Ligase (Hexadecenoate), encoded by Aeromonas_bestiarum_S23_bc23__testmultiplegenomes.RAST.CDS.3001 or Aeromonas_bestiarum_S23_bc23__testmultiplegenomes.RAST.CDS.1469 or Aeromonas_bestiarum_S23_bc23__testmultiplegenomes.RAST.CDS.310 or Aeromonas_bestiarum_S23_bc23__testmultiplegenomes.RAST.CDS.2780 or Aeromonas_bestiarum_S23_bc23__testmultiplegenomes.RAST.CDS.1127.
- ATP + CoA + octadecanoate (n-C18:0) => AMP + Diphosphate + Stearoyl-CoA (n-C18:0CoA) in the cytosol. C180 Fatty Acid Activation, encoded by Aeromonas_bestiarum_S23_bc23__testmultiplegenomes.RAST.CDS.1469 or Aeromonas_bestiarum_S23_bc23__testmultiplegenomes.RAST.CDS.3001 or Aeromonas_bestiarum_S23_bc23__testmultiplegenomes.RAST.CDS.2780 or Aeromonas_bestiarum_S23_bc23__testmultiplegenomes.RAST.CDS.1127 or Aeromonas_bestiarum_S23_bc23__testmultiplegenomes.RAST.CDS.310.
- ATP + CoA + octadecenoate (n-C18:1) => AMP + Octadecenoyl-CoA (n-C18:1CoA) + Diphosphate in the cytosol. C181 Fatty Acid Activation, encoded by Aeromonas_bestiarum_S23_bc23__testmultiplegenomes.RAST.CDS.310 or Aeromonas_bestiarum_S23_bc23__testmultiplegenomes.RAST.CDS.1127 or Aeromonas_bestiarum_S23_bc23__testmultiplegenomes.RAST.CDS.2780 or Aeromonas_bestiarum_S23_bc23__testmultiplegenomes.RAST.CDS.3001 or Aeromonas_bestiarum_S23_bc23__testmultiplegenomes.RAST.CDS.1469.
- ATP + CoA + Fatty acid (Anteiso-C15:0) <=> fa4coa,Anteiso-C15:0 CoA Anteisopentadecanoyl-CoA + AMP + Diphosphate in the cytosol. fatty-acid--CoA ligase (ANTEISO15), encoded by Aeromonas_bestiarum_S23_bc23__testmultiplegenomes.RAST.CDS.1127 or Aeromonas_bestiarum_S23_bc23__testmultiplegenomes.RAST.CDS.2780 or Aeromonas_bestiarum_S23_bc23__testmultiplegenomes.RAST.CDS.310 or Aeromonas_bestiarum_S23_bc23__testmultiplegenomes.RAST.CDS.1469 or Aeromonas_bestiarum_S23_bc23__testmultiplegenomes.RAST.CDS.3001.
- ATP + CoA + Fatty acid (Anteiso-C17:0) <=> fa12coa,Anteiso-C17:0 CoA Anteisoheptadecanoyl-CoA + AMP + Diphosphate in the cytosol. fatty-acid--CoA ligase (ANTEISO17), encoded by Aeromonas_bestiarum_S23_bc23__testmultiplegenomes.RAST.CDS.2780 or Aeromonas_bestiarum_S23_bc23__testmultiplegenomes.RAST.CDS.1127 or Aeromonas_bestiarum_S23_bc23__testmultiplegenomes.RAST.CDS.310 or Aeromonas_bestiarum_S23_bc23__testmultiplegenomes.RAST.CDS.1469 or Aeromonas_bestiarum_S23_bc23__testmultiplegenomes.RAST.CDS.3001.
- ATP + CoA + Fatty acid (Iso-C14:0) <=> AMP + fa1coa,Iso-C14:0 CoA Isotetradecanoyl-CoA + Diphosphate in the cytosol. fatty-acid--CoA ligase (ISO14), encoded by Aeromonas_bestiarum_S23_bc23__testmultiplegenomes.RAST.CDS.1469 or Aeromonas_bestiarum_S23_bc23__testmultiplegenomes.RAST.CDS.3001 or Aeromonas_bestiarum_S23_bc23__testmultiplegenomes.RAST.CDS.2780 or Aeromonas_bestiarum_S23_bc23__testmultiplegenomes.RAST.CDS.1127 or Aeromonas_bestiarum_S23_bc23__testmultiplegenomes.RAST.CDS.310.
- ATP + CoA + Fatty acid (Iso-C15:0) <=> AMP + fa3coa,Iso-C15:0 CoA Isopentadecanoyl-CoA + Diphosphate in the cytosol. fatty-acid--CoA ligase (ISO15), encoded by Aeromonas_bestiarum_S23_bc23__testmultiplegenomes.RAST.CDS.310 or Aeromonas_bestiarum_S23_bc23__testmultiplegenomes.RAST.CDS.1127 or Aeromonas_bestiarum_S23_bc23__testmultiplegenomes.RAST.CDS.2780 or Aeromonas_bestiarum_S23_bc23__testmultiplegenomes.RAST.CDS.3001 or Aeromonas_bestiarum_S23_bc23__testmultiplegenomes.RAST.CDS.1469.
- ATP + CoA + Fatty acid (iso-C16:0) <=> AMP + fa6coa,Iso-C16:0 CoA Isohexadecanoyl-CoA + Diphosphate in the cytosol. fatty-acid--CoA ligase (ISO16), encoded by Aeromonas_bestiarum_S23_bc23__testmultiplegenomes.RAST.CDS.310 or Aeromonas_bestiarum_S23_bc23__testmultiplegenomes.RAST.CDS.1127 or Aeromonas_bestiarum_S23_bc23__testmultiplegenomes.RAST.CDS.2780 or Aeromonas_bestiarum_S23_bc23__testmultiplegenomes.RAST.CDS.3001 or Aeromonas_bestiarum_S23_bc23__testmultiplegenomes.RAST.CDS.1469.
- ATP + CoA + Fatty acid (Iso-C17:0) <=> AMP + fa11coa, Iso-C17:0 CoA Isoheptadecanoyl-CoA + Diphosphate in the cytosol. fatty-acid--CoA ligase (ISO17), encoded by Aeromonas_bestiarum_S23_bc23__testmultiplegenomes.RAST.CDS.1127 or Aeromonas_bestiarum_S23_bc23__testmultiplegenomes.RAST.CDS.2780 or Aeromonas_bestiarum_S23_bc23__testmultiplegenomes.RAST.CDS.310 or Aeromonas_bestiarum_S23_bc23__testmultiplegenomes.RAST.CDS.1469 or Aeromonas_bestiarum_S23_bc23__testmultiplegenomes.RAST.CDS.3001.
- Acetoacetyl-CoA + H+ + NADH <=> (S)-3-hydroxybutanoyl-CoA(4-) + NAD+ in the cytosol. 3-hydroxyacyl-CoA dehydrogenase (acetoacetyl-CoA) (EC 1.1.1.35), encoded by (Aeromonas_bestiarum_S23_bc23__testmultiplegenomes.RAST.CDS.3787 or Aeromonas_bestiarum_S23_bc23__testmultiplegenomes.RAST.CDS.1519) or (Aeromonas_bestiarum_S23_bc23__testmultiplegenomes.RAST.CDS.1519 or Aeromonas_bestiarum_S23_bc23__testmultiplegenomes.RAST.CDS.1617 or Aeromonas_bestiarum_S23_bc23__testmultiplegenomes.RAST.CDS.3787 or Aeromonas_bestiarum_S23_bc23__testmultiplegenomes.RAST.CDS.4384).
- 3-Oxohexanoyl-CoA + H+ + NADH <=> (S)-3-Hydroxyhexanoyl-CoA + NAD+ in the cytosol. 3-hydroxyacyl-CoA dehydrogenase (3-oxohexanoyl-CoA) (EC 1.1.1.211, 1.1.1.35), encoded by Aeromonas_bestiarum_S23_bc23__testmultiplegenomes.RAST.CDS.3787 or Aeromonas_bestiarum_S23_bc23__testmultiplegenomes.RAST.CDS.1519.
- (3S)-3-Hydroxyadipyl-CoA + NAD+ => H+ + NADH + 3-Oxoadipyl-CoA in the cytosol. 3-hydroxyadipyl-CoA dehydrogenase (NADH) (EC 1.1.1.157, 1.1.1.35), encoded by Aeromonas_bestiarum_S23_bc23__testmultiplegenomes.RAST.CDS.1519 or Aeromonas_bestiarum_S23_bc23__testmultiplegenomes.RAST.CDS.3787.
- Acetyl-ACP + H+ + Malonyl-[acyl-carrier protein] => acyl carrier protein + Acetoacetyl-ACP + CO2 in the cytosol. beta-ketoacyl-ACP synthase (EC 2.3.1.-, 2.3.1.179, 2.3.1.180), encoded by Aeromonas_bestiarum_S23_bc23__testmultiplegenomes.RAST.CDS.1155 or Aeromonas_bestiarum_S23_bc23__testmultiplegenomes.RAST.CDS.146 or Aeromonas_bestiarum_S23_bc23__testmultiplegenomes.RAST.CDS.1416 or Aeromonas_bestiarum_S23_bc23__testmultiplegenomes.RAST.CDS.143 or Aeromonas_bestiarum_S23_bc23__testmultiplegenomes.RAST.CDS.129.
- acyl carrier protein + ATP + tetradecenoate (n-C14:1) => AMP + Diphosphate + cis-tetradec-7-enoyl-[acyl-carrier protein] (n-C14:1) in the cytosol. acyl-[acyl-carrier-protein] synthetase  (n-C14:1) (EC 6.2.1.20), encoded by Aeromonas_bestiarum_S23_bc23__testmultiplegenomes.RAST.CDS.131 or Aeromonas_bestiarum_S23_bc23__testmultiplegenomes.RAST.CDS.1417 or Aeromonas_bestiarum_S23_bc23__testmultiplegenomes.RAST.CDS.132.
- acyl carrier protein + ATP + Hexadecenoate (n-C16:1) => AMP + cis-hexadec-9-enoyl-[acyl-carrier protein] (n-C16:1) + Diphosphate in the cytosol. acyl-[acyl-carrier-protein] synthetase  (n-C16:1), encoded by Aeromonas_bestiarum_S23_bc23__testmultiplegenomes.RAST.CDS.1417 or Aeromonas_bestiarum_S23_bc23__testmultiplegenomes.RAST.CDS.132 or Aeromonas_bestiarum_S23_bc23__testmultiplegenomes.RAST.CDS.131.
- acyl carrier protein + ATP + laurate => AMP + Dodecanoyl-ACP (n-C12:0ACP) + Diphosphate in the cytosol. acyl-[acyl-carrier-protein] synthetase  (n-C12:0) (EC 6.2.1.), encoded by Aeromonas_bestiarum_S23_bc23__testmultiplegenomes.RAST.CDS.131 or Aeromonas_bestiarum_S23_bc23__testmultiplegenomes.RAST.CDS.132 or Aeromonas_bestiarum_S23_bc23__testmultiplegenomes.RAST.CDS.1417.
- Dodecanoyl-ACP (n-C12:0ACP) + H+ + Malonyl-[acyl-carrier protein] => 3-Oxotetradecanoyl-[acyl-carrier protein] + acyl carrier protein + CO2 in the cytosol. 3-oxoacyl-[acyl-carrier-protein] synthase (n-C14:0) (EC 2.3.1.86), encoded by Aeromonas_bestiarum_S23_bc23__testmultiplegenomes.RAST.CDS.1155 or Aeromonas_bestiarum_S23_bc23__testmultiplegenomes.RAST.CDS.1416 or Aeromonas_bestiarum_S23_bc23__testmultiplegenomes.RAST.CDS.143 or Aeromonas_bestiarum_S23_bc23__testmultiplegenomes.RAST.CDS.129.
- 3-Oxotetradecanoyl-[acyl-carrier protein] + H+ + NADPH <=> (R)-3-Hydroxytetradecanoyl-[acyl-carrier protein] + NADP+ in the cytosol. 3-oxoacyl-[acyl-carrier-protein] reductase (n-C14:0) (EC 1.1.1.100, 2.3.1.-, 2.3.1.85), encoded by Aeromonas_bestiarum_S23_bc23__testmultiplegenomes.RAST.CDS.1418.
- (R)-3-Hydroxytetradecanoyl-[acyl-carrier protein] => H2O + trans-Tetradec-2-enoyl-[acyl-carrier protein] in the cytosol. 3-hydroxyacyl-[acyl-carrier-protein] dehydratase (n-C14:0) (EC 2.3.1.-, 2.3.1.85, 2.3.1.86), encoded by Aeromonas_bestiarum_S23_bc23__testmultiplegenomes.RAST.CDS.1385.
- H+ + NADH + trans-Tetradec-2-enoyl-[acyl-carrier protein] => Myristoyl-ACP (n-C14:0ACP) + NAD+ in the cytosol. enoyl-[acyl-carrier-protein] reductase (NADH) (n-C14:0) (EC 2.3.1.-), encoded by Aeromonas_bestiarum_S23_bc23__testmultiplegenomes.RAST.CDS.3628 or Aeromonas_bestiarum_S23_bc23__testmultiplegenomes.RAST.CDS.968.
- H+ + Malonyl-[acyl-carrier protein] + Myristoyl-ACP (n-C14:0ACP) => 3-Oxohexadecanoyl-[acyl-carrier protein] + acyl carrier protein + CO2 in the cytosol. 3-oxoacyl-[acyl-carrier-protein] synthase (n-C16:0) (EC 2.3.1.86), encoded by Aeromonas_bestiarum_S23_bc23__testmultiplegenomes.RAST.CDS.1155 or Aeromonas_bestiarum_S23_bc23__testmultiplegenomes.RAST.CDS.146 or Aeromonas_bestiarum_S23_bc23__testmultiplegenomes.RAST.CDS.1416 or Aeromonas_bestiarum_S23_bc23__testmultiplegenomes.RAST.CDS.143 or Aeromonas_bestiarum_S23_bc23__testmultiplegenomes.RAST.CDS.129.
- 3-Oxohexadecanoyl-[acyl-carrier protein] + H+ + NADPH <=> R-3-hydroxypalmitoyl-[acyl-carrier protein] + NADP+ in the cytosol. 3-oxoacyl-[acyl-carrier-protein] reductase (n-C16:0) (EC 1.1.1.100, 2.3.1.-, 2.3.1.85), encoded by Aeromonas_bestiarum_S23_bc23__testmultiplegenomes.RAST.CDS.145 or Aeromonas_bestiarum_S23_bc23__testmultiplegenomes.RAST.CDS.1418.
- R-3-hydroxypalmitoyl-[acyl-carrier protein] => H2O + trans-Hexadec-2-enoyl-[acyl-carrier protein] in the cytosol. 3-hydroxyacyl-[acyl-carrier-protein] dehydratase (n-C16:0) (EC 2.3.1.-, 2.3.1.85, 2.3.1.86), encoded by Aeromonas_bestiarum_S23_bc23__testmultiplegenomes.RAST.CDS.2484 or Aeromonas_bestiarum_S23_bc23__testmultiplegenomes.RAST.CDS.1385.
- H+ + NADH + trans-Hexadec-2-enoyl-[acyl-carrier protein] => NAD+ + Palmitoyl-ACP (n-C16:0ACP) in the cytosol. enoyl-[acyl-carrier-protein] reductase (NADH) (n-C16:0) (EC 1.3.1.9), encoded by Aeromonas_bestiarum_S23_bc23__testmultiplegenomes.RAST.CDS.3628 or Aeromonas_bestiarum_S23_bc23__testmultiplegenomes.RAST.CDS.968.
- H+ + Malonyl-[acyl-carrier protein] + Palmitoyl-ACP (n-C16:0ACP) => 3-Oxooctadecanoyl-[acyl-carrier protein] + acyl carrier protein + CO2 in the cytosol. 3-oxoacyl-[acyl-carrier-protein] synthase (n-C18:0) (EC 2.3.1.41), encoded by Aeromonas_bestiarum_S23_bc23__testmultiplegenomes.RAST.CDS.1155 or Aeromonas_bestiarum_S23_bc23__testmultiplegenomes.RAST.CDS.1416 or Aeromonas_bestiarum_S23_bc23__testmultiplegenomes.RAST.CDS.143 or Aeromonas_bestiarum_S23_bc23__testmultiplegenomes.RAST.CDS.129.
- 3-Oxooctadecanoyl-[acyl-carrier protein] + H+ + NADPH <=> (R)-3-Hydroxyoctadecanoyl-[acyl-carrier protein] + NADP+ in the cytosol. 3-oxoacyl-[acyl-carrier-protein] reductase (n-C18:0) (EC 1.1.1.100), encoded by Aeromonas_bestiarum_S23_bc23__testmultiplegenomes.RAST.CDS.1418.
- (R)-3-Hydroxyoctadecanoyl-[acyl-carrier protein] => H2O + trans-octadec-2-enoyl-[acyl-carrier protein] in the cytosol. 3-hydroxyacyl-[acyl-carrier-protein] dehydratase (n-C18:0) (EC 2.3.1.-, 4.2.1.-, 4.2.1.61), encoded by Aeromonas_bestiarum_S23_bc23__testmultiplegenomes.RAST.CDS.2484.
- acyl carrier protein + ATP + Decanoate (n-C10:0) => AMP + Decanoyl-ACP (n-C10:0ACP) + Diphosphate in the cytosol. acyl-[acyl-carrier-protein] synthetase  (n-C10:0) (EC 6.2.1.20), encoded by Aeromonas_bestiarum_S23_bc23__testmultiplegenomes.RAST.CDS.132 or Aeromonas_bestiarum_S23_bc23__testmultiplegenomes.RAST.CDS.1417 or Aeromonas_bestiarum_S23_bc23__testmultiplegenomes.RAST.CDS.131.
- Decanoyl-ACP (n-C10:0ACP) + H+ + Malonyl-[acyl-carrier protein] => 3-Oxododecanoyl-[acyl-carrier protein] + acyl carrier protein + CO2 in the cytosol. 3-oxoacyl-[acyl-carrier-protein] synthase (n-C12:0) (EC 2.3.1.86), encoded by Aeromonas_bestiarum_S23_bc23__testmultiplegenomes.RAST.CDS.1155 or Aeromonas_bestiarum_S23_bc23__testmultiplegenomes.RAST.CDS.1416 or Aeromonas_bestiarum_S23_bc23__testmultiplegenomes.RAST.CDS.143 or Aeromonas_bestiarum_S23_bc23__testmultiplegenomes.RAST.CDS.129.
- 3-Oxododecanoyl-[acyl-carrier protein] + H+ + NADPH <=> (R)-3-Hydroxydodecanoyl-[acyl-carrier protein] + NADP+ in the cytosol. 3-oxoacyl-[acyl-carrier-protein] reductase (n-C12:0) (EC 1.1.1.100, 2.3.1.-, 2.3.1.85), encoded by Aeromonas_bestiarum_S23_bc23__testmultiplegenomes.RAST.CDS.1418.
- (R)-3-Hydroxydodecanoyl-[acyl-carrier protein] => H2O + trans-Dodec-2-enoyl-[acyl-carrier protein] in the cytosol. 3-hydroxyacyl-[acyl-carrier-protein] dehydratase (n-C12:0) (EC 2.3.1.-, 2.3.1.85, 2.3.1.86), encoded by Aeromonas_bestiarum_S23_bc23__testmultiplegenomes.RAST.CDS.2484 or Aeromonas_bestiarum_S23_bc23__testmultiplegenomes.RAST.CDS.1385.
- H+ + NADH + trans-Dodec-2-enoyl-[acyl-carrier protein] => Dodecanoyl-ACP (n-C12:0ACP) + NAD+ in the cytosol. enoyl-[acyl-carrier-protein] reductase (NADH) (n-C12:0) (EC 2.3.1.-), encoded by Aeromonas_bestiarum_S23_bc23__testmultiplegenomes.RAST.CDS.968 or Aeromonas_bestiarum_S23_bc23__testmultiplegenomes.RAST.CDS.3628.
- Acetoacetyl-ACP + H+ + NADPH <=> (3R)-3-Hydroxyacyl-[acyl-carrier protein] + NADP+ in the cytosol. 3-oxoacyl-[acyl-carrier-protein] reductase (n-C4:0) (EC 1.1.1.100), encoded by Aeromonas_bestiarum_S23_bc23__testmultiplegenomes.RAST.CDS.145 or Aeromonas_bestiarum_S23_bc23__testmultiplegenomes.RAST.CDS.1418.
- (3R)-3-Hydroxyacyl-[acyl-carrier protein] => But-2-enoyl-[acyl-carrier protein] + H2O in the cytosol. 3-hydroxyacyl-[acyl-carrier-protein] dehydratase (n-C4:0) (EC 4.2.1.58), encoded by Aeromonas_bestiarum_S23_bc23__testmultiplegenomes.RAST.CDS.1385.
- But-2-enoyl-[acyl-carrier protein] + H+ + NADH => Butyryl-ACP (n-C4:0ACP) + NAD+ in the cytosol. enoyl-[acyl-carrier-protein] reductase (NADH) (n-C4:0) (EC 2.3.1.-), encoded by Aeromonas_bestiarum_S23_bc23__testmultiplegenomes.RAST.CDS.3628 or Aeromonas_bestiarum_S23_bc23__testmultiplegenomes.RAST.CDS.968.
- Butyryl-ACP (n-C4:0ACP) + H+ + Malonyl-[acyl-carrier protein] => 3-Oxohexanoyl-[acyl-carrier protein] + acyl carrier protein + CO2 in the cytosol. 3-oxoacyl-[acyl-carrier-protein] synthase (n-C6:0) (EC 2.3.1.86), encoded by Aeromonas_bestiarum_S23_bc23__testmultiplegenomes.RAST.CDS.1155 or Aeromonas_bestiarum_S23_bc23__testmultiplegenomes.RAST.CDS.146 or Aeromonas_bestiarum_S23_bc23__testmultiplegenomes.RAST.CDS.1416 or Aeromonas_bestiarum_S23_bc23__testmultiplegenomes.RAST.CDS.143 or Aeromonas_bestiarum_S23_bc23__testmultiplegenomes.RAST.CDS.129.
- 3-Oxohexanoyl-[acyl-carrier protein] + H+ + NADPH <=> (R)-3-Hydroxyhexanoyl-[acyl-carrier protein] + NADP+ in the cytosol. 3-oxoacyl-[acyl-carrier-protein] reductase (n-C6:0) (EC 1.1.1.100, 2.3.1.-, 2.3.1.85), encoded by Aeromonas_bestiarum_S23_bc23__testmultiplegenomes.RAST.CDS.145 or Aeromonas_bestiarum_S23_bc23__testmultiplegenomes.RAST.CDS.1418.
- (R)-3-Hydroxyhexanoyl-[acyl-carrier protein] => H2O + trans-Hex-2-enoyl-[acyl-carrier protein] in the cytosol. 3-hydroxyacyl-[acyl-carrier-protein] dehydratase (n-C6:0) (EC 2.3.1.-, 2.3.1.85, 2.3.1.86), encoded by Aeromonas_bestiarum_S23_bc23__testmultiplegenomes.RAST.CDS.2484 or Aeromonas_bestiarum_S23_bc23__testmultiplegenomes.RAST.CDS.1385.
- H+ + NADH + trans-Hex-2-enoyl-[acyl-carrier protein] => Hexanoyl-ACP (n-C6:0ACP) + NAD+ in the cytosol. enoyl-[acyl-carrier-protein] reductase (NADH) (n-C6:0) (EC 2.3.1.-), encoded by Aeromonas_bestiarum_S23_bc23__testmultiplegenomes.RAST.CDS.968 or Aeromonas_bestiarum_S23_bc23__testmultiplegenomes.RAST.CDS.3628.
- H+ + Hexanoyl-ACP (n-C6:0ACP) + Malonyl-[acyl-carrier protein] => 3-Oxooctanoyl-[acyl-carrier protein] + acyl carrier protein + CO2 in the cytosol. 3-oxoacyl-[acyl-carrier-protein] synthase (n-C8:0) (EC 2.3.1.86), encoded by Aeromonas_bestiarum_S23_bc23__testmultiplegenomes.RAST.CDS.1155 or Aeromonas_bestiarum_S23_bc23__testmultiplegenomes.RAST.CDS.146 or Aeromonas_bestiarum_S23_bc23__testmultiplegenomes.RAST.CDS.1416 or Aeromonas_bestiarum_S23_bc23__testmultiplegenomes.RAST.CDS.143 or Aeromonas_bestiarum_S23_bc23__testmultiplegenomes.RAST.CDS.129.
- 3-Oxooctanoyl-[acyl-carrier protein] + H+ + NADPH <=> (R)-3-Hydroxyoctanoyl-[acyl-carrier protein] + NADP+ in the cytosol. 3-oxoacyl-[acyl-carrier-protein] reductase (n-C8:0) (EC 1.1.1.100, 2.3.1.-, 2.3.1.85), encoded by Aeromonas_bestiarum_S23_bc23__testmultiplegenomes.RAST.CDS.145 or Aeromonas_bestiarum_S23_bc23__testmultiplegenomes.RAST.CDS.1418.
- (R)-3-Hydroxyoctanoyl-[acyl-carrier protein] => H2O + trans-Oct-2-enoyl-[acyl-carrier protein] in the cytosol. 3-hydroxyacyl-[acyl-carrier-protein] dehydratase (n-C8:0) (EC 2.3.1.-, 2.3.1.85, 2.3.1.86), encoded by Aeromonas_bestiarum_S23_bc23__testmultiplegenomes.RAST.CDS.2484 or Aeromonas_bestiarum_S23_bc23__testmultiplegenomes.RAST.CDS.1385.
- H+ + NADH + trans-Oct-2-enoyl-[acyl-carrier protein] => NAD+ + Octanoyl-ACP (n-C8:0ACP) in the cytosol. enoyl-[acyl-carrier-protein] reductase (NADH) (n-C8:0) (EC 2.3.1.-), encoded by Aeromonas_bestiarum_S23_bc23__testmultiplegenomes.RAST.CDS.3628 or Aeromonas_bestiarum_S23_bc23__testmultiplegenomes.RAST.CDS.968.
- H+ + Malonyl-[acyl-carrier protein] + Octanoyl-ACP (n-C8:0ACP) => 3-Oxodecanoyl-[acyl-carrier protein] + acyl carrier protein + CO2 in the cytosol. 3-oxoacyl-[acyl-carrier-protein] synthase (n-C10:0) (EC 2.3.1.86), encoded by Aeromonas_bestiarum_S23_bc23__testmultiplegenomes.RAST.CDS.1155 or Aeromonas_bestiarum_S23_bc23__testmultiplegenomes.RAST.CDS.1416 or Aeromonas_bestiarum_S23_bc23__testmultiplegenomes.RAST.CDS.143 or Aeromonas_bestiarum_S23_bc23__testmultiplegenomes.RAST.CDS.129.
- 3-Oxodecanoyl-[acyl-carrier protein] + H+ + NADPH <=> (R)-3-Hydroxydecanoyl-[acyl-carrier protein] + NADP+ in the cytosol. 3-oxoacyl-[acyl-carrier-protein] reductase (n-C10:0) (EC 1.1.1.100, 2.3.1.-, 2.3.1.85), encoded by Aeromonas_bestiarum_S23_bc23__testmultiplegenomes.RAST.CDS.145 or Aeromonas_bestiarum_S23_bc23__testmultiplegenomes.RAST.CDS.1418.
- (R)-3-Hydroxydecanoyl-[acyl-carrier protein] => H2O + trans-Dec-2-enoyl-[acyl-carrier protein] in the cytosol. 3-hydroxyacyl-[acyl-carrier-protein] dehydratase (n-C10:0) (EC 2.3.1.-, 2.3.1.85, 2.3.1.86), encoded by Aeromonas_bestiarum_S23_bc23__testmultiplegenomes.RAST.CDS.1385.
- H+ + NADH + trans-Dec-2-enoyl-[acyl-carrier protein] => Decanoyl-ACP (n-C10:0ACP) + NAD+ in the cytosol. enoyl-[acyl-carrier-protein] reductase (NADH) (n-C10:0) (EC 2.3.1.-), encoded by Aeromonas_bestiarum_S23_bc23__testmultiplegenomes.RAST.CDS.3628 or Aeromonas_bestiarum_S23_bc23__testmultiplegenomes.RAST.CDS.968.

Genes: Aeromonas_bestiarum_S23_bc23__testmultiplegenomes.RAST.CDS.1385, Aeromonas_bestiarum_S23_bc23__testmultiplegenomes.RAST.CDS.2484, Aeromonas_bestiarum_S23_bc23__testmultiplegenomes.RAST.CDS.145, Aeromonas_bestiarum_S23_bc23__testmultiplegenomes.RAST.CDS.1418, Aeromonas_bestiarum_S23_bc23__testmultiplegenomes.RAST.CDS.1155, Aeromonas_bestiarum_S23_bc23__testmultiplegenomes.RAST.CDS.1416, Aeromonas_bestiarum_S23_bc23__testmultiplegenomes.RAST.CDS.143, Aeromonas_bestiarum_S23_bc23__testmultiplegenomes.RAST.CDS.129, Aeromonas_bestiarum_S23_bc23__testmultiplegenomes.RAST.CDS.146, Aeromonas_bestiarum_S23_bc23__testmultiplegenomes.RAST.CDS.131, Aeromonas_bestiarum_S23_bc23__testmultiplegenomes.RAST.CDS.1417, Aeromonas_bestiarum_S23_bc23__testmultiplegenomes.RAST.CDS.132, Aeromonas_bestiarum_S23_bc23__testmultiplegenomes.RAST.CDS.2294, Aeromonas_bestiarum_S23_bc23__testmultiplegenomes.RAST.CDS.2027, Aeromonas_bestiarum_S23_bc23__testmultiplegenomes.RAST.CDS.3628, Aeromonas_bestiarum_S23_bc23__testmultiplegenomes.RAST.CDS.968, Aeromonas_bestiarum_S23_bc23__testmultiplegenomes.RAST.CDS.4384, Aeromonas_bestiarum_S23_bc23__testmultiplegenomes.RAST.CDS.3787, Aeromonas_bestiarum_S23_bc23__testmultiplegenomes.RAST.CDS.1617, Aeromonas_bestiarum_S23_bc23__testmultiplegenomes.RAST.CDS.1519, Aeromonas_bestiarum_S23_bc23__testmultiplegenomes.RAST.CDS.1601, Aeromonas_bestiarum_S23_bc23__testmultiplegenomes.RAST.CDS.1249, Aeromonas_bestiarum_S23_bc23__testmultiplegenomes.RAST.CDS.310, Aeromonas_bestiarum_S23_bc23__testmultiplegenomes.RAST.CDS.2780, Aeromonas_bestiarum_S23_bc23__testmultiplegenomes.RAST.CDS.1127, Aeromonas_bestiarum_S23_bc23__testmultiplegenomes.RAST.CDS.3001, Aeromonas_bestiarum_S23_bc23__testmultiplegenomes.RAST.CDS.1469